Sphingolipid metabolism in Eudyptes filholi

Class: Lipid metabolism. Proteins placed by automatic annotation (unreviewed entries).

Member: sphingomyelin phosphodiesterase (EC 3.1.4.12). Genes: Smpd3 (FQV13_0003545, A0A8K0FGI4)
  a sphingomyelin + H2O = phosphocholine + an N-acylsphing-4-enine + H(+) [RHEA:19253]
  an N-(acyl)-sphingosylphosphocholine + H2O = an N-acyl-sphingoid base + phosphocholine + H(+) [RHEA:45300]
  1-O-octadecyl-sn-glycero-3-phosphocholine + H2O = 1-O-octadecyl-sn-glycerol + phosphocholine + H(+) [RHEA:39923]
  a sphingosylphosphocholine + H2O = a sphingoid base + phosphocholine + H(+) [RHEA:45296]
  1-hexadecanoyl-sn-glycero-3-phosphocholine + H2O = 1-hexadecanoyl-sn-glycerol + phosphocholine + H(+) [RHEA:41119]
  N-(hexadecanoyl)-sphing-4-enine-1-phosphocholine + H2O = N-hexadecanoylsphing-4-enine + phosphocholine + H(+) [RHEA:45644]
  N-(tetracosanoyl)-sphing-4-enine-1-phosphocholine + H2O = N-tetracosanoyl-sphing-4-enine + phosphocholine + H(+) [RHEA:45324]
  N-(15Z-tetracosenoyl)sphing-4-enine-1-phosphocholine + H2O = N-(15Z-tetracosenoyl)-sphing-4-enine + phosphocholine + H(+) [RHEA:45320]
Member: ceramidase (EC 3.5.1.23). Genes: ACER2 (FQV13_0010531, A0A8K0BIR6), ACER3 (FQV13_0002692, A0A8K0BKN2)
  an N-acylsphing-4-enine + H2O = sphing-4-enine + a fatty acid [RHEA:20856]
  N-(9Z-octadecenoyl)-sphing-4-enine + H2O = sphing-4-enine + (9Z)-octadecenoate [RHEA:41299]
  an N-acylsphinganine + H2O = sphinganine + a fatty acid [RHEA:33551]
Member. Genes: CERS3 (FQV13_0004680, A0A8K0B7U7), CERS5 (FQV13_0007247, A0A8K0BDK4), CERS6 (FQV13_0013766, A0A8K0BHX1), CERS2 (FQV13_0008304, A0A8K0BIN6), CERS4_1 (FQV13_0006755, A0A8K0BL78), Cers1 (FQV13_0003422, A0A8K0BRD4), CERS4_0 (FQV13_0006756, A0A8K0FMP3)
  sphinganine + octadecanoyl-CoA = N-(octadecanoyl)-sphinganine + CoA + H(+) [RHEA:36547]
Member. Genes: UGCG (FQV13_0012386, A0A8K0BHX2)
  UDP-alpha-D-xylose + an N-acylsphing-4-enine = a beta-D-xylosyl-(1<->1')-N-acylsphing-4-enine + UDP + H(+) [RHEA:70243]
  N-(9Z-octadecenoyl)-sphing-4-enine + UDP-alpha-D-xylose = beta-D-xylosyl-(1<->1')-N-(9Z-octadecenoyl)-sphing-4-enine + UDP + H(+) [RHEA:70247]
Other members. Genes: sptssb_0 (FQV13_0014128, A0A8K0BSL2), sptssb_1 (FQV13_0014126, A0A8K0BSQ9)
